IMP biosynthesis via salvage pathway in Lactococcus hircilactis

Class: Purine metabolism. Proteins placed by automatic annotation (unreviewed entries).

Sub-pathway: IMP from hypoxanthine
Step 1 of 1: hypoxanthine phosphoribosyltransferase (EC 2.4.2.8). Genes: hpt (GHI93_02895, A0A7X1Z760), hpt (GHI93_07020, A0A7X1ZAU5)
  IMP + diphosphate = hypoxanthine + 5-phospho-alpha-D-ribose 1-diphosphate [RHEA:17973]
  GMP + diphosphate = guanine + 5-phospho-alpha-D-ribose 1-diphosphate [RHEA:25424]
